Ubiquinone biosynthesis in Sterrhoptilus dennistouni

Class: Cofactor biosynthesis. Proteins placed by automatic annotation (unreviewed entries).

Member: 4-hydroxybenzoate polyprenyltransferase (EC 2.5.1.39). Genes: Ubiad1 (STEDEN_R10630, A0A7K9S967)
  all-trans-decaprenyl diphosphate + 4-hydroxybenzoate = 4-hydroxy-3-(all-trans-decaprenyl)benzoate + diphosphate [RHEA:44564]
  menadiol + (2E,6E,10E)-geranylgeranyl diphosphate = menaquinol-4 + diphosphate [RHEA:74083]
Other members. Genes: Coq8a (STEDEN_R13494, A0A7K9RSM0), Coq9 (STEDEN_R09015, A0A7K9RXD2)
